Organism: Saccharomyces cerevisiae S288C

Components:
- PET191 (Cytochrome c oxidase assembly factor PET191, UniProt Q02772)
- COA3 (Cytochrome c oxidase assembly factor 3, mitochondrial, UniProt Q3E7B2)

Evidence: machine learning method evidence used in automatic assertion (ECO:0008004)

Complex: Predicted complex COA3-PET191
Complex Portal accession: CPX-27131